Organism: Rattus norvegicus (translated from human by orthology)
Evidence: text mining, prediction, high-throughput screens or automatic expansion of pathway diagrams; not curated as such by hand

Text-mined or predicted regulation:
Transcription factors without a cited paper, each regulates transcription of [this gene product]: A0A8I5ZMQ8, Esr1, Foxa1, Gata2, Gata3, Prdm14, Runx1, Tal1, Tfap2c, Tp53 [PAZAR, DoRothEA confidence D]

Target: Kcnc2
Identifier: P22462
Protein name: Voltage-gated potassium channel KCNC2